A KEGG organism pathway
Organism: Aeoliella mucimassa (Prokaryotes > Bacteria > Planctomycetota > Aeoliella)
Projected from a reference pathway through KEGG orthologs, so not all of it need apply to this organism.
Only part of this genome's gene assignments is listed here.

[Reactions]
Acetyl-CoA <=> Acetoacetyl-CoA. 2 Acetyl-CoA <=> CoA + Acetoacetyl-CoA (R00238, EC 2.3.1.9). Catalysed by acetyl-CoA C-acetyltransferase: bktB (Pan181_30540).
Succinate <=> Fumarate. Quinone + Succinate <=> Hydroquinone + Fumarate (R02164, EC 1.3.5.1). Catalysed by succinate dehydrogenase flavoprotein subunit: frdA (Pan181_38860); succinate dehydrogenase iron-sulfur subunit: frdB (Pan181_38870); succinate dehydrogenase cytochrome b subunit: sdhC (Pan181_38850).
Pyruvate => (S)-2-Acetolactate. (S)-2-Acetolactate + CO2 <=> 2 Pyruvate (R00226, EC 2.2.1.6). Catalysed by acetolactate synthase I/II/III large subunit: ilvB1 (Pan181_49110); acetolactate synthase I/III small subunit: ilvH (Pan181_48810).
Pyruvate => Acetyl-CoA. 2 Reduced ferredoxin + Acetyl-CoA + CO2 + 2 H+ <=> 2 Oxidized ferredoxin + Pyruvate + CoA (R01196, EC 1.2.7.1, 1.2.7.11). Catalysed by 2-oxoglutarate/2-oxoacid ferredoxin oxidoreductase subunit alpha: korA (Pan181_49170); 2-oxoglutarate/2-oxoacid ferredoxin oxidoreductase subunit beta: korB (Pan181_49180); pyruvate-ferredoxin/flavodoxin oxidoreductase: nifJ (Pan181_30320).
Crotonoyl-CoA <=> (S)-3-Hydroxybutanoyl-CoA. (S)-3-Hydroxybutanoyl-CoA <=> Crotonoyl-CoA + H2O (R03026, EC 4.2.1.17). Catalysed by 3-hydroxyacyl-CoA dehydrogenase / enoyl-CoA hydratase / 3-hydroxybutyryl-CoA epimerase / enoyl-CoA isomerase: fadB (Pan181_50110).
(S)-3-Hydroxybutanoyl-CoA <=> Acetoacetyl-CoA. (S)-3-Hydroxybutanoyl-CoA + NAD+ <=> Acetoacetyl-CoA + NADH + H+ (R01975, EC 1.1.1.35). Catalysed by 3-hydroxyacyl-CoA dehydrogenase / enoyl-CoA hydratase / 3-hydroxybutyryl-CoA epimerase / enoyl-CoA isomerase: fadB.
(S)-3-Hydroxybutanoyl-CoA <=> (R)-3-Hydroxybutanoyl-CoA (R03276, EC 5.1.2.3). Catalysed by 3-hydroxyacyl-CoA dehydrogenase / enoyl-CoA hydratase / 3-hydroxybutyryl-CoA epimerase / enoyl-CoA isomerase: fadB.
(R)-3-Hydroxybutanoyl-CoA <=> Acetoacetyl-CoA. (R)-3-Hydroxybutanoyl-CoA + NADP+ <=> Acetoacetyl-CoA + NADPH + H+ (R01977, EC 1.1.1.36). Catalysed by acetoacetyl-CoA reductase: fabG_9 (Pan181_30530).
(R)-3-Hydroxybutanoyl-CoA <=> Poly-beta-hydroxybutyrate. n (R)-3-Hydroxybutanoyl-CoA <=> Poly-beta-hydroxybutyrate + n CoA (R04254, EC 2.3.1.304). Catalysed by poly[(R)-3-hydroxyalkanoate] polymerase subunit PhaC: phbC_1 (Pan181_30350), phbC_2 (Pan181_30510).
Glutaconyl-1-CoA => Crotonoyl-CoA. Glutaconyl-1-CoA <=> Crotonoyl-CoA + CO2 (R03028, EC 1.3.8.6, 7.2.4.5). Catalysed by carboxybiotin decarboxylase: gcdB_1 (Pan181_09860), gcdB_2 (Pan181_30420).

Name of this pathway: Butanoate metabolism - Aeoliella mucimassa
KEGG pathway amuc00650
Class: Metabolism > Carbohydrate metabolism
